One subsystem of Gut microbiome atlas model msp_1207, a genome-scale metabolic model of unclassified Bacteroides (metagenomic species pangenome msp_1207): 18 reactions.
The model file names no subsystems; reactions are grouped by the subsystem or pathway that their identifiers have in BiGG, VMH, KEGG or MetaCyc, so a group may be only a fragment of its pathway.

- L-Serine + indol → H2O + L-Tryptophan in the cytosol. L-Serine hydro-lyase (adding indoleglycerol-phosphate) (EC 4.2.1.20), no gene assigned.
- H+ + Pretyrosine → H2O + CO2 + L-Phenylalanine in the cytosol. L-Arogenate hydro-lyase (decarboxylating) (EC 4.2.1.51, 4.2.1.91), no gene assigned.
- H2O + Phosphoenolpyruvate + D-Erythrose4-phosphate → Phosphate + H+ + DAHP in the cytosol. Phosphoenolpyruvate:D-erythrose-4-phosphate (EC 2.5.1.54, 4.1.2.15), no gene assigned.
- DAHP → Phosphate + H+ + 5-Dehydroquinate in the cytosol. 2-Dehydro-3-deoxy-D-arabino-heptonate 7-phosphate phosphate-lyase (EC 4.2.3.4, 4.6.1.3), no gene assigned.
- 5-Dehydroquinate → H2O + 3-Dehydroshikimate in the cytosol. 3-Dehydroquinate hydro-lyase (EC 4.2.1.10), no gene assigned.
- NADP + Shikimate ⇌ NADPH + H+ + 3-Dehydroshikimate in the cytosol. Shikimate:NADP+ 5-oxidoreductase (EC 1.1.1.25, 1.1.1.282), no gene assigned.
- Glyceraldehyde3-phosphate + indol → Indoleglycerol phosphate in the cytosol. (1S,2R)-1-C-(indol-3-yl)glycerol 3-phosphate (EC 4.1.2.8, 4.2.1.20), no gene assigned.
- ATP + Shikimate → ADP + 3-phosphoshikimate in the cytosol. ATP:shikimate 3-phosphotransferase (EC 2.7.1.71), no gene assigned.
- Phosphoenolpyruvate + 3-phosphoshikimate ⇌ Phosphate + H+ + 5-O--1-Carboxyvinyl-3-phosphoshikimate in the cytosol. Phosphoenolpyruvate:3-phosphoshikimate (EC 2.5.1.19), no gene assigned.
- 5-O--1-Carboxyvinyl-3-phosphoshikimate → Phosphate + H+ + Chorismate in the cytosol. 5-O-(1-Carboxyvinyl)-3-phosphoshikimate phosphate-lyase (EC 4.2.3.5), no gene assigned.
- NH3 + Chorismate → H2O + Pyruvate + H+ + Anthranilate in the cytosol. Chorismate pyruvate-lyase (amino-accepting) (EC 4.1.3.27), no gene assigned.
- Anthranilate + PRPP → PPi + N-5-phosphoribosyl-anthranilate in the cytosol. N-(5-Phospho-D-ribosyl)anthranilate:pyrophosphate (EC 2.4.2.18), no gene assigned.
- N-5-phosphoribosyl-anthranilate ⇌ 1-(2-carboxyphenylamino)-1-deoxyribulose 5-phosphate in the cytosol. N-(5-Phospho-beta-D-ribosyl)anthranilate ketol-isomerase (EC 5.3.1.24), no gene assigned.
- H+ + 1-(2-carboxyphenylamino)-1-deoxyribulose 5-phosphate → H2O + CO2 + Indoleglycerol phosphate in the cytosol. 1-(2-Carboxyphenylamino)-1-deoxy-D-ribulose-5-phosphate (EC 4.1.1.48), no gene assigned.
- L-Glutamine + Chorismate → Pyruvate + L-Glutamate + H+ + Anthranilate in the cytosol. Chorismate pyruvate-lyase (amino-accepting) (EC 4.1.3.27), no gene assigned.
- Chorismate → Prephenate in the cytosol. Chorismate pyruvatemutase (EC 5.4.99.5), no gene assigned.
- H+ + Prephenate → H2O + CO2 + Phenylpyruvate in the cytosol. Prephenate hydro-lyase (decarboxylating) (EC 4.2.1.51, 4.2.1.91), no gene assigned.
- NAD + Prephenate → NADH + CO2 + p-hydroxyphenylpyruvate in the cytosol. Prephenate:NAD+ oxidoreductase(decarboxylating) (EC 1.3.1.12, 1.3.1.43, 1.3.1.52), no gene assigned.

Subsystem: Phenylalanine, tyrosine and tryptophan biosynthesis